Methionine and cysteine metabolism in Paeniclostridium sordellii W2922
Subsystem of AGORA2 Paeniclostridium sordellii W2922, a genome-scale metabolic model of Paeniclostridium sordellii W2922, version 2.01. It holds 11 reactions and 12 genes.
Reactions are grouped by the subsystem they have in other AGORA2 strains.

- S-Adenosyl-L-homocysteine + H2O <=> Adenosine + L-homocysteine in the cytoplasm. Adenosylhomocysteinase (EC 3.3.1.1), encoded by Paeniclostridium_sordellii_W2922__.RAST.CDS.1054.
- S-Adenosyl-L-homocysteine + H2O <=> Adenine + S-Ribosyl-L-homocysteine in the cytoplasm. S-adenosylhomocysteine nucleosidase reversible (EC 3.2.2.9), encoded by (Paeniclostridium_sordellii_W2922__.RAST.CDS.2696 or Paeniclostridium_sordellii_W2922__.RAST.CDS.920 or Paeniclostridium_sordellii_W2922__.RAST.CDS.764) and (Paeniclostridium_sordellii_W2922__.RAST.CDS.764 or Paeniclostridium_sordellii_W2922__.RAST.CDS.920 or Paeniclostridium_sordellii_W2922__.RAST.CDS.2696).
- L-cystathionine + H2O => L-homocysteine + Ammonium + Pyruvate in the cytoplasm. cystathionine b-lyase (EC 4.4.1.8), encoded by Paeniclostridium_sordellii_W2922__.RAST.CDS.1837.
- L-Methionine Sulfoxide + Reduced thioredoxin <=> H2O + L-methionine + Oxidized thioredoxin in the cytoplasm. L-methionine-S-oxide reductase, reversible (EC 1.8.4.13, 1.8.4.14), encoded by Paeniclostridium_sordellii_W2922__.RAST.CDS.3402.
- ATP + H2O + L-methionine => S-Adenosyl-L-methionine + phosphate + Diphosphate in the cytoplasm. Methionine Adenosyltransferase (EC 2.5.1.6), encoded by Paeniclostridium_sordellii_W2922__.RAST.CDS.978 or Paeniclostridium_sordellii_W2922__.RAST.CDS.3485.
- H2O + L-methionine => 2-Oxobutanoate + Methanethiol + Ammonium in the cytoplasm. methionine g lyase (EC 4.4.1.11), no gene assigned.
- O-Acetyl-L-serine + Reduced thioredoxin + thiosulfate(2-) <=> Acetate + L-cysteine + H+ + Sulfite + Oxidized thioredoxin in the cytoplasm. cysteine synthase (Thiosulfate) (EC 2.5.1.47), encoded by Paeniclostridium_sordellii_W2922__.RAST.CDS.311.
- L-cysteine + H2O => Hydrogen sulfide + Ammonium + Pyruvate in the cytoplasm. Cysteine Desulfhydrase (EC 4.4.1.1), encoded by Paeniclostridium_sordellii_W2922__.RAST.CDS.1837.
- O-Acetyl-L-serine + Hydrogen sulfide => Acetate + L-cysteine + H+ in the cytoplasm. cysteine synthase (EC 2.5.1.47), encoded by Paeniclostridium_sordellii_W2922__.RAST.CDS.311.
- Acetyl-CoA + L-serine => O-Acetyl-L-serine + CoA in the cytoplasm. Serine acetyltransferase (EC 2.3.1.30), encoded by Paeniclostridium_sordellii_W2922__.RAST.CDS.310.
- L-serine => Ammonium + Pyruvate in the cytoplasm. L-Serine Ammonia-Lyase Ec:4.3.1.17, encoded by Paeniclostridium_sordellii_W2922__.RAST.CDS.1243 and Paeniclostridium_sordellii_W2922__.RAST.CDS.1244.

Genes: Paeniclostridium_sordellii_W2922__.RAST.CDS.1054, Paeniclostridium_sordellii_W2922__.RAST.CDS.2696, Paeniclostridium_sordellii_W2922__.RAST.CDS.920, Paeniclostridium_sordellii_W2922__.RAST.CDS.764, Paeniclostridium_sordellii_W2922__.RAST.CDS.1837, Paeniclostridium_sordellii_W2922__.RAST.CDS.311, Paeniclostridium_sordellii_W2922__.RAST.CDS.978, Paeniclostridium_sordellii_W2922__.RAST.CDS.3485, Paeniclostridium_sordellii_W2922__.RAST.CDS.3402, Paeniclostridium_sordellii_W2922__.RAST.CDS.310, Paeniclostridium_sordellii_W2922__.RAST.CDS.1243, Paeniclostridium_sordellii_W2922__.RAST.CDS.1244